Organism: Beta vulgaris
Source: MapMan bin assignment (PLAZA 5.0)

Genes assigned to this bin (1):
- EL10Ac5g12738

MapMan bin: Protein biosynthesis > ribosome biogenesis > small ribosomal subunit (SSU) > SSU processome > pre-40S ribosomal subunit nuclear assembly > assembly factor (FAP7)
Identifier: 17.1.3.2.1.15
Parent bin: Protein biosynthesis > ribosome biogenesis > small ribosomal subunit (SSU) > SSU processome > pre-40S ribosomal subunit nuclear assembly
